A KEGG organism pathway
Organism: Yoonia phaeophyticola (Prokaryotes > Bacteria > Alphaproteobacteria > Yoonia)
Genes are placed on KEGG's reference pathway by orthology. The organism may not use every step.

Reactions
Succinate + Quinone => Fumarate + Hydroquinone. Quinone + Succinate <=> Hydroquinone + Fumarate (R02164, EC 1.3.5.1). Catalysed by succinate dehydrogenase flavoprotein subunit: sdhA (AABB29_18975); succinate dehydrogenase iron-sulfur subunit: AABB29_18960; succinate dehydrogenase cytochrome b subunit: sdhC (AABB29_18985); succinate dehydrogenase membrane anchor subunit: sdhD (AABB29_18980).
Ubiquinone + NADH + H+ => Ubiquinol + NAD+. Ubiquinone + NADH + H+ + 4 H+ <=> Ubiquinol + NAD+ + 4 H+ (R11945, EC 7.1.1.2). Catalysed by NADH-quinone oxidoreductase subunit A: AABB29_17485; NADH-quinone oxidoreductase subunit B: AABB29_17475; NADH-quinone oxidoreductase subunit C: AABB29_17470; NADH-quinone oxidoreductase subunit D: AABB29_17455; NADH-quinone oxidoreductase subunit E: AABB29_17435; NADH-quinone oxidoreductase subunit F: nuoF (AABB29_17415); NADH-quinone oxidoreductase subunit G: nuoG (AABB29_17395); NADH-quinone oxidoreductase subunit H: nuoH (AABB29_17390); NADH-quinone oxidoreductase subunit I: nuoI (AABB29_17375); NADH-quinone oxidoreductase subunit J: AABB29_17355; NADH-quinone oxidoreductase subunit K: nuoK (AABB29_17345); NADH-quinone oxidoreductase subunit L: nuoL (AABB29_17340); NADH-quinone oxidoreductase subunit M: AABB29_17335; NADH-quinone oxidoreductase subunit N: nuoN (AABB29_17330).

Other genes on the map
petA (AABB29_19825): (GenBank) ubiquinol-cytochrome c reductase iron-sulfur subunit [K00411; EC 7.1.1.8]
AABB29_19820: cytochrome bc complex cytochrome b subunit [K00412]
AABB29_19815: cytochrome c1 [K00413]
cyoE (AABB29_19295): (GenBank) heme o synthase [K02257; EC 2.5.1.141]
AABB29_19280: cytochrome c oxidase subunit 3 [K02276; EC 7.1.1.9]
ctaD (AABB29_14525): (GenBank) cytochrome c oxidase subunit I [K02274; EC 7.1.1.9]
coxB (AABB29_19300): (GenBank) cytochrome c oxidase subunit II [K02275; EC 7.1.1.9]
AABB29_19285: cytochrome c oxidase assembly protein [K02258]
ctaA (AABB29_14045): (GenBank) heme A synthase [K02259; EC 1.17.99.9]
ccoO (AABB29_06720): (GenBank) cytochrome-c oxidase, cbb3-type subunit II [K00405]
AABB29_06725: cbb3-type cytochrome c oxidase subunit 3 [K00407]
ccoP (AABB29_06730): (GenBank) cytochrome-c oxidase, cbb3-type subunit III [K00406]
AABB29_16900: cytochrome ubiquinol oxidase subunit I [K00425; EC 7.1.1.7]
AABB29_16905: cytochrome d ubiquinol oxidase subunit II [K00426; EC 7.1.1.7]
AABB29_02340: cytochrome c family protein [K08738]
AABB29_16990: cytochrome c family protein [K08738]
atpA (AABB29_01410): (GenBank) F0F1 ATP synthase subunit alpha [K02111; EC 7.1.2.2, 7.2.2.1]
atpD (AABB29_01400): (GenBank) F0F1 ATP synthase subunit beta [K02112; EC 7.1.2.2, 7.2.2.1]
AABB29_01405: F0F1 ATP synthase subunit gamma [K02115]
AABB29_01415: F0F1 ATP synthase subunit delta [K02113]
AABB29_01395: F0F1 ATP synthase subunit epsilon [K02114]
AABB29_18390: F0F1 ATP synthase subunit A [K02108]
AABB29_03145: GspMb/PilO family protein [K02109]
AABB29_18375: F0F1 ATP synthase subunit B [K02109]
AABB29_18380: F0F1 ATP synthase subunit B' [K02109]
AABB29_18385: F0F1 ATP synthase subunit C [K02110]
AABB29_01125: manganese-dependent inorganic pyrophosphatase [K15986; EC 3.6.1.1]
AABB29_09015: RNA degradosome polyphosphate kinase [K00937; EC 2.7.4.1]
ppk2 (AABB29_10360): (GenBank) polyphosphate kinase 2 [K22468; EC 2.7.4.34]
ppk2 (AABB29_20760): (GenBank) polyphosphate kinase 2 [K22468; EC 2.7.4.34]

This pathway is Oxidative phosphorylation - Yoonia phaeophyticola.
KEGG pathway yphy00190
Class: Metabolism > Energy metabolism

Modules complete in this genome
NADH:quinone oxidoreductase, prokaryotes (M00144)
Succinate dehydrogenase, prokaryotes (M00149)
Cytochrome bc1 complex respiratory unit (M00151)
Cytochrome c oxidase, prokaryotes (M00155)
F-type ATPase, prokaryotes and chloroplasts (M00157)
